A KEGG organism pathway
Organism: Castor canadensis (American beaver) (Eukaryotes > Animals > Mammals > Rodents)
The steps and any description are KEGG's general ones. This genome's genes are matched to them by orthology.

## Interactions and regulation (reference wiring, genes placed by orthology)
- Rln2 activates Rxfp1.
- Rxfp1 binds Gnas/109692786 [GNAS] and Gnai3/Gnai2/Gnai1.
- Gnas/109692786 [GNAS] activates Adcy5.
- Gnas/109692786 [GNAS] binds Gnb1 group (Gnb1, Gnb2, Gnb3, Gnb4, Gnb5, Gng2, Gng4, Gng5, Gng7, Gng8, Gng10, Gng11, Gng14, Gng12, Gng13, Gngt1, Gngt2).
- Adcy5 activates 3',5'-Cyclic AMP.
- 3',5'-Cyclic AMP activates Prkaca/Prkacb/109688701 [PKA].
- Prkaca/Prkacb/109688701 [PKA] activates Creb1 group (Creb1, Atf2, Atf4, Creb3l3, Creb3l4, Creb3l1, Creb3, Creb3l2, Atf6b, 109676751 [CREB5]) and Nfkbia by phosphorylation.
- Creb1 group induces expression of Vegfa/Vegfb/Vegfc.
- Nfkbia dissociates from Nfkb1/Rela.
- Nfkb1/Rela induces expression of Vegfa/Vegfb/Vegfc, Nos2 and Mmp2/Mmp9.
- Gnb1 group activates Pik3cd group (Pik3cd, Pik3ca, Pik3r3, Pik3r1, 109682554 [PIK3R1_2_3]).
- Pik3cd group activates Phosphatidylinositol-3,4,5-trisphosphate.
- Pik3cd group indirectly activates Raf1.
- Phosphatidylinositol-3,4,5-trisphosphate activates Akt3/Akt2/Akt1 and Prkcz.
- Prkcz indirectly activates Adcy5.
- Akt3/Akt2/Akt1 activates Nos3 by phosphorylation.
- Nos3 activates Nitric oxide.
- Nitric oxide indirectly induces expression of Mmp1, Mmp9, Mmp2 and Mmp13.
- Nitric oxide inhibits Smad2.
- Smad2 induces expression of Acta2 and Col1a2 group (Col1a2, Col1a1, Col3a1, Col4a5, Col4a6, Col4a2, Col4a1, Col4a4, Col4a3, 109685428 [COL4A]).
- Raf1 activates Map2k1/Map2k2 by phosphorylation.
- Map2k1/Map2k2 activates Mapk3/Mapk1 by phosphorylation.
- Mapk3/Mapk1 indirectly induces expression of Vegfa/Vegfb/Vegfc, Mmp2/Mmp9 and Nos1.
- Gnai3/Gnai2/Gnai1 binds Gnb1 group.
- Mmp2 activates Edn1.
- Edn1 activates Ednrb.
- Ednrb binds Gnai3/Gnai2/Gnai1.
- Mmp9 activates Edn1.
- Nos1 activates Nitric oxide.
- Nos2 activates Nitric oxide.
- Tgfb1 activates the complex of Tgfbr1 + Tgfbr2.
- The complex of Tgfbr1 + Tgfbr2 activates Smad2.
- Rln2 activates Rxfp2.
- Rxfp2 binds Gnas/109692786 [GNAS].
- Gnas/109692786 [GNAS] activates Adcy1 group (Adcy1, Adcy2, Adcy3, Adcy4, Adcy5, Adcy6, Adcy7, Adcy8, 109681681 [ADCY9], 109681696 [ADCY9]).
- Adcy1 group activates 3',5'-Cyclic AMP.
- Insl3 activates Rxfp2.
- Rln3 activates Rxfp3.
- Rxfp3 binds Gnai3/Gnai2/Gnai1 and Arrb1/Arrb2.
- Rxfp3 indirectly activates Egfr.
- Gnai3/Gnai2/Gnai1 inhibits Adcy1 group.
- Gnb1 group activates Plcb3/Plcb1/Plcb2.
- Plcb3/Plcb1/Plcb2 indirectly activates Prkca.
- Prkca indirectly activates Nfkbia.
- Prkca activates Map2k4/Map2k7 and Hras/Kras/Nras.
- Hras/Kras/Nras activates Raf1.
- Mapk3/Mapk1 activates Jun/Fos.
- Map2k4/Map2k7 activates Mapk14 group (Mapk14, Mapk13, Mapk11, Mapk12) and Mapk9/Mapk8/Mapk10 by phosphorylation.
- Mapk9/Mapk8/Mapk10 activates Jun/Fos by phosphorylation.
- Mapk14 group activates Jun/Fos by phosphorylation.
- Pik3cd group activates Src.
- Src activates Shc1 group (Shc1, Shc2, Shc3, Shc4).
- Shc1 group activates Sos1/Sos2.
- Sos1/Sos2 activates Hras/Kras/Nras.
- Egfr activates Grb2.
- Grb2 activates Shc1 group.
- Insl5 activates Rxfp4.
- Rxfp4 binds Gnai3/Gnai2/Gnai1 and Gna15.
- Gna15 activates Plcb3/Plcb1/Plcb2.
- Plcb3/Plcb1/Plcb2 activates D-myo-Inositol 1,4,5-trisphosphate and Diacylglycerol.

## Genes
- Pik3cd (109681900): phosphatidylinositol 4,5-bisphosphate 3-kinase catalytic subunit delta isoform isoform X1 [K00922; EC 2.7.1.153]
- Pik3ca (109689664): phosphatidylinositol 4,5-bisphosphate 3-kinase catalytic subunit alpha isoform isoform X1 [K00922; EC 2.7.1.153]
- Mmp1 (109689286): interstitial collagenase isoform X1 [K01388; EC 3.4.24.7]
- Mmp2 (109690723): 72 kDa type IV collagenase [K01398; EC 3.4.24.24]
- Mmp9 (109689278): matrix metalloproteinase-9 isoform X1 [K01403; EC 3.4.24.35]
- Nfkb1 (109682963): nuclear factor NF-kappa-B p105 subunit [K02580]
- Pik3r3 (109682432): phosphatidylinositol 3-kinase regulatory subunit gamma [K02649]
- 109682554: phosphatidylinositol 3-kinase regulatory subunit beta [K02649]
- Pik3r1 (109694666): phosphatidylinositol 3-kinase regulatory subunit alpha isoform X1 [K02649]
- Prkca (109687351): protein kinase C alpha type isoform X1 [K02677; EC 2.7.11.13]
- Hras (109698042): GTPase HRas isoform X1 [K02833]
- Sos1 (109685242): son of sevenless homolog 1 [K03099]
- Sos2 (109686538): son of sevenless [K03099]
- Ednrb (109676310): endothelin B receptor [K04198]
- Rxfp1 (109692802): relaxin receptor 1 isoform X1 [K04306]
- Rxfp2 (109679772): relaxin receptor 2 isoform X1 [K04307]
- Prkaca (109681298): cAMP-dependent protein kinase catalytic subunit alpha [K04345; EC 2.7.11.11]
- 109688701: cAMP-dependent protein kinase catalytic subunit beta [K04345; EC 2.7.11.11]
- Prkacb (109688706): cAMP-dependent protein kinase catalytic subunit beta-like [K04345; EC 2.7.11.11]
- Gng14 (109681247): guanine nucleotide-binding protein G(I)/G(S)/G(O) subunit gamma-12 [K04347]
- Gng12 (109698314): guanine nucleotide-binding protein G(I)/G(S)/G(O) subunit gamma-12 [K04347]
- Egfr (109693753): epidermal growth factor receptor isoform X1 [K04361; EC 2.7.10.1]
- Grb2 (109681589): growth factor receptor-bound protein 2 isoform X1 [K04364]
- Raf1 (109694940): RAF proto-oncogene serine/threonine-protein kinase isoform X1 [K04366; EC 2.7.11.1]
- Map2k1 (109687824): dual specificity mitogen-activated protein kinase kinase 1 isoform X1 [K04368; EC 2.7.12.2]
- Map2k2 (109687808): dual specificity mitogen-activated protein kinase kinase 2 isoform X1 [K04369; EC 2.7.12.2]
- Mapk3 (109683259): mitogen-activated protein kinase 3 [K04371; EC 2.7.11.24]
- Mapk1 (109684381): mitogen-activated protein kinase 1 isoform X1 [K04371; EC 2.7.11.24]
- Atf4 (109693025): cyclic AMP-dependent transcription factor ATF-4 [K04374]
- Fos (109694000): proto-oncogene c-Fos [K04379]
- Tgfbr2 (109681522): TGF-beta receptor type-2 [K04388; EC 2.7.11.30]
- Map2k4 (109693003): dual specificity mitogen-activated protein kinase kinase 4 isoform X1 [K04430; EC 2.7.12.2]
- Map2k7 (109698434): dual specificity mitogen-activated protein kinase kinase 7 isoform X1 [K04431; EC 2.7.12.2]
- Arrb1 (109680800): beta-arrestin-1 isoform X1 [K04439]
- Arrb2 (109697447): beta-arrestin-2 isoform X1 [K04439]
- Mapk9 (109686728): mitogen-activated protein kinase 9 isoform X1 [K04440; EC 2.7.11.24]
- Mapk8 (109686738): mitogen-activated protein kinase 8 isoform X1 [K04440; EC 2.7.11.24]
- Mapk10 (109703004): mitogen-activated protein kinase 10-like [K04440; EC 2.7.11.24]
- Mapk14 (109689849): mitogen-activated protein kinase 14 isoform X1 [K04441; EC 2.7.11.24]
- Mapk13 (109689865): mitogen-activated protein kinase 13 [K04441; EC 2.7.11.24]
- Mapk11 (109697389): mitogen-activated protein kinase 11 isoform X1 [K04441; EC 2.7.11.24]
- Mapk12 (109697648): mitogen-activated protein kinase 12 [K04441; EC 2.7.11.24]
- Jun (109700777): transcription factor AP-1 [K04448]
- Atf2 (109689841): LOW QUALITY PROTEIN: cyclic AMP-dependent transcription factor ATF-2 [K04450]
- Akt3 (109686235): RAC-gamma serine/threonine-protein kinase [K04456; EC 2.7.11.1]
- Akt2 (109688536): RAC-beta serine/threonine-protein kinase isoform X1 [K04456; EC 2.7.11.1]
- Akt1 (109691810): RAC-alpha serine/threonine-protein kinase isoform X1 [K04456; EC 2.7.11.1]
- Smad2 (109700302): mothers against decapentaplegic homolog 2 [K04500]
- Gnb1 (109691437): guanine nucleotide-binding protein G(I)/G(S)/G(T) subunit beta-1 [K04536]
- Gnb2 (109685390): guanine nucleotide-binding protein G(I)/G(S)/G(T) subunit beta-2 [K04537]
- Gnb4 (109689667): guanine nucleotide-binding protein subunit beta-4 [K04538]
- Gnb5 (109685278): guanine nucleotide-binding protein subunit beta-5 [K04539]
- Gng4 (109692616): guanine nucleotide-binding protein G(I)/G(S)/G(O) subunit gamma-4 [K04541]
- Gng5 (109698900): guanine nucleotide-binding protein G(I)/G(S)/G(O) subunit gamma-5 [K04542]
- Gng7 (109691033): guanine nucleotide-binding protein G(I)/G(S)/G(O) subunit gamma-7 [K04543]
- Gng8 (109691095): guanine nucleotide-binding protein G(I)/G(S)/G(O) subunit gamma-8 [K04544]
- Gng10 (109692883): guanine nucleotide-binding protein G(I)/G(S)/G(O) subunit gamma-10 [K04545]
- Gng11 (109686227): guanine nucleotide-binding protein G(I)/G(S)/G(O) subunit gamma-11 [K04546]
- Gng13 (109694446): guanine nucleotide-binding protein G(I)/G(S)/G(O) subunit gamma-13 [K04547]
- Gngt1 (109686226): guanine nucleotide-binding protein G(T) subunit gamma-T1 [K04548]
- Gngt2 (109691395): guanine nucleotide-binding protein G(I)/G(S)/G(O) subunit gamma-T2 [K04549]
- Gnai3 (109688838): guanine nucleotide-binding protein G(k) subunit alpha [K04630]
- Gnai2 (109693226): guanine nucleotide-binding protein G(i) subunit alpha-2 [K04630]
- Gnai1 (109702253): guanine nucleotide-binding protein G(i) subunit alpha-1 [K04630]
- Gnas (109692784): guanine nucleotide-binding protein G(s) subunit alpha isoforms XLas isoform X1 [K04632]
- 109692786: guanine nucleotide-binding protein G(s) subunit alpha [K04632]
- Gna15 (109691041): guanine nucleotide-binding protein subunit alpha-15 [K04637]
- Tgfbr1 (109691424): TGF-beta receptor type-1 [K04674; EC 2.7.11.30]
- Nfkbia (109697260): NF-kappa-B inhibitor alpha [K04734]
- Rela (109687142): transcription factor p65 isoform X1 [K04735]
- Vegfa (109682127): vascular endothelial growth factor A isoform X1 [K05448]
- Vegfc (109676954): vascular endothelial growth factor C [K05449]
- Src (109702281): proto-oncogene tyrosine-protein kinase Src [K05704; EC 2.7.10.2]
- Plcb3 (109683285): 1-phosphatidylinositol 4,5-bisphosphate phosphodiesterase beta-3 [K05858; EC 3.1.4.11]
- Plcb1 (109684223): 1-phosphatidylinositol 4,5-bisphosphate phosphodiesterase beta-1 [K05858; EC 3.1.4.11]
- Plcb2 (109701244): 1-phosphatidylinositol 4,5-bisphosphate phosphodiesterase beta-2 [K05858; EC 3.1.4.11]
- Creb1 (109691946): cyclic AMP-responsive element-binding protein 1 isoform X1 [K05870]
- Col1a2 (109686230): collagen alpha-2(I) chain [K06236]
- Col1a1 (109691407): collagen alpha-1(I) chain [K06236]
- Col4a5 (109675075): collagen alpha-5(IV) chain [K06237]
- Col4a6 (109675515): collagen alpha-6(IV) chain-like [K06237]
- 109685428: LOW QUALITY PROTEIN: collagen alpha-6(IV) chain-like [K06237]
- Col4a2 (109687712): collagen alpha-2(IV) chain [K06237]
- Col4a1 (109687757): collagen alpha-1(IV) chain [K06237]
- Col4a4 (109696747): collagen alpha-4(IV) chain [K06237]
- Col4a3 (109696748): collagen alpha-3(IV) chain isoform X1 [K06237]
- Shc1 (109688030): LOW QUALITY PROTEIN: SHC-transforming protein 1 [K06279]
- Gnb3 (109682772): guanine nucleotide-binding protein G(I)/G(S)/G(T) subunit beta-3 isoform X1 [K07825]
- Gng2 (109696455): guanine nucleotide-binding protein G(I)/G(S)/G(O) subunit gamma-2 [K07826]
- Kras (109687060): GTPase KRas [K07827]
- Nras (109696062): GTPase NRas [K07828]
- Mmp13 (109689283): matrix metalloproteinase-13 (collagenase 3) [K07994; EC 3.4.24.-]
- Adcy1 (109694874): LOW QUALITY PROTEIN: adenylate cyclase type 1 [K08041; EC 4.6.1.1]
- Adcy2 (109695818): adenylate cyclase type 2 isoform X1 [K08042; EC 4.6.1.1]
- Adcy3 (109685686): LOW QUALITY PROTEIN: adenylate cyclase type 3 [K08043; EC 4.6.1.1]
- Adcy4 (109685852): adenylate cyclase type 4 isoform X1 [K08044; EC 4.6.1.1]
- Adcy5 (109701078): adenylate cyclase type 5 [K08045; EC 4.6.1.1]
- Adcy6 (109686365): LOW QUALITY PROTEIN: adenylate cyclase type 6 [K08046; EC 4.6.1.1]
- Adcy7 (109698373): LOW QUALITY PROTEIN: adenylate cyclase type 7 [K08047; EC 4.6.1.1]
- Adcy8 (109678665): LOW QUALITY PROTEIN: adenylate cyclase type 8 [K08048; EC 4.6.1.1]
- 109681681: adenylate cyclase type 9-like [K08049; EC 4.6.1.1]
- 109681696: adenylate cyclase type 9 [K08049; EC 4.6.1.1]
- Rxfp3 (109685410): LOW QUALITY PROTEIN: relaxin-3 receptor 1 [K08397]
- Rxfp4 (109676178): relaxin-3 receptor 2 [K08398]
- 109676751: cyclic AMP-responsive element-binding protein 5 [K09047]
- Creb3l3 (109687810): LOW QUALITY PROTEIN: cyclic AMP-responsive element-binding protein 3-like protein 3 [K09048]
- Creb3l4 (109688048): cyclic AMP-responsive element-binding protein 3-like protein 4 isoform X1 [K09048]
- Creb3l1 (109692000): cyclic AMP-responsive element-binding protein 3-like protein 1 [K09048]
- Creb3 (109693373): cyclic AMP-responsive element-binding protein 3 [K09048]
- Creb3l2 (109700597): cyclic AMP-responsive element-binding protein 3-like protein 2 [K09048]
- Atf6b (109699672): cyclic AMP-dependent transcription factor ATF-6 beta isoform X1 [K09049]
- Acta2 (109691143): actin, aortic smooth muscle [K12313]
- Nos1 (109686387): LOW QUALITY PROTEIN: nitric oxide synthase, brain [K13240; EC 1.14.13.39]
- Nos2 (109693015): nitric oxide synthase, inducible [K13241; EC 1.14.13.39]
- Nos3 (109694442): nitric oxide synthase, endothelial isoform X1 [K13242; EC 1.14.13.39]
- Tgfb1 (109685632): transforming growth factor beta-1 [K13375]
- Edn1 (109676387): endothelin-1 [K16366]
- Vegfb (109683276): vascular endothelial growth factor B isoform X1 [K16858]
- Shc2 (109686083): LOW QUALITY PROTEIN: SHC-transforming protein 2 [K17447]
- Shc3 (109675955): SHC-transforming protein 3 [K17448]
- Shc4 (109684252): SHC-transforming protein 4 [K17449]
- Prkcz (109691439): protein kinase C zeta type isoform X1 [K18952; EC 2.7.11.13]
- Col3a1 (109688590): collagen alpha-1(III) chain [K19720]
- Rln2 (109692639): relaxin 1/2 [K21998]
- Insl3 (109698337): insulin-like 3 [K21999]
- Rln3 (109681265): relaxin 3 [K22000]
- Insl5 (109691059): insulin-like 5 [K22001]

The pathway described above: Relaxin signaling pathway - Castor canadensis (American beaver)
KEGG pathway ccan04926
Class: Organismal Systems > Endocrine system

Human relaxin-2 ("relaxin"), originally identified as a peptidic hormone of pregnancy, is now known to exert a range of pleiotropic effects including vasodilatory, anti-fibrotic and angiogenic effects in both males and females. It belongs to the so-called relaxin peptide family which includes the insulin-like peptides INSL3 and INSL5, and relaxin-3 (H3) as well as relaxin. INSL3 has clearly defined specialist roles in male and female reproduction, relaxin-3 is primarily a neuropeptide involved in stress and metabolic control, and INSL5 is widely distributed particularly in the gastrointestinal tract. These members of relaxin peptide family exert such effects binding to different kinds of receptors, classified as relaxin family peptide (RXFP) receptors: RXFP1, RXFP2, RXFP3, and RXFP4. These G protein-coupled receptors predominantly bind relaxin, INSL3, relaxin-3, and INSL-5, respectively. RXFP1 activates a wide spectrum of signaling pathways to generate second messengers that include cAMP and nitric oxide, whereas RXFP2 activates a subset of these pathways. Both RXFP3 and RXFP4 inhibit cAMP production, and RXFP3 activate MAP kinases.
